Oxidative phosphorylation in Alteromonas naphthalenivorans

Class: Energy metabolism. Proteins placed by automatic annotation (unreviewed entries).

Member: cytochrome-c oxidase (EC 7.1.1.9). Genes: ambt_08230 (F5Z7Y1), ambt_09280 (F5Z8I9), ambt_21740 (F5ZG69)
  4 Fe(II)-[cytochrome c] + O2 + 8 H(+)(in) = 4 Fe(III)-[cytochrome c] + 2 H2O + 4 H(+)(out) [RHEA:11436]
Other members. Genes: ambt_08245 (F5Z7Y4)
